One subsystem of Path2Models BMID000000141880, a genome-scale metabolic model of Mycobacterium ulcerans (strain Agy99): 26 reactions and 29 genes.
The model assigns no subsystems; reactions are grouped by the KEGG pathway of their KEGG reaction, so a group may be only a fragment of its pathway. Arrows are two-way because the pipeline did not curate directions.

reaction | equation | compartment | EC | gene rule | PMID
alpha-D-Glucose 6-phosphate ketol-isomerase | beta-D-fructofuranose 6-phosphate(2-) ⇌ alpha-D-glucose 6-phosphate(2-) | intracellular | 5.3.1.9 | MUL_4416 or MetaCyc_GCUY_4522_MONOMER | -
alpha-D-Glucose 1-phosphate 1,6-phosphomutase | alpha-D-glucose 6-phosphate(2-) ⇌ alpha-D-glucose 1-phosphate(2-) | intracellular | 5.4.2.10, 5.4.2.2, 5.4.2.5, 5.4.2.6, 5.4.2.8 | MUL_3442 or MetaCyc_GCUY_3575_MONOMER | -
UTP:alpha-D-glucose-1-phosphate uridylyltransferase | H(+) + diphosphate(3-) + UDP-D-glucose(2-) ⇌ H(+) + UTP (3-) + alpha-D-glucose 1-phosphate(2-) | intracellular | 2.7.7.9 | MUL_4693 or MetaCyc_GCUY_4784_MONOMER | -
ATP:alpha-D-glucose-1-phosphate adenylyltransferase | H(+) + ATP + alpha-D-glucose 1-phosphate(2-) ⇌ diphosphate(3-) + ADP-D-glucose | intracellular | 2.7.7.27 | MUL_4526 or MetaCyc_GCUY_4625_MONOMER | -
1,4-alpha-D-Glucan:orthophosphate alpha-D-glucosyltransferase | linear maltodextrin + alpha-D-glucose 1-phosphate(2-) ⇌ starch + phosphate | intracellular | 2.4.1.1 | MUL_3934 | -
1,4-alpha-D-Glucan:1,4-alpha-D-glucan 6-alpha-D-(1,4-alpha-D-glucano)-transferase | linear maltodextrin ⇌ starch | intracellular | 2.4.1.18 | MUL_1920 or MUL_3936 | -
1,4-alpha-D-Glucan glucanohydrolase | starch ⇌ starch + H2O | intracellular | 3.2.1.1 | MUL_4797 | -
R09995 | alpha,alpha-trehalose ⇌ starch | intracellular | - | MUL_1553 or MUL_1554 or MUL_1555 | -
ATP:alpha-D-glucose 6-phosphotransferase | H(+) + alpha-D-glucose 6-phosphate(2-) + ADP ⇌ ATP + alpha-D-glucose | intracellular | 2.7.1.1, 2.7.1.2 | MUL_0739 or MUL_3340 | -
D-Glucoside glucohydrolase | H2O + D-glucoside ⇌ a primary alcohol + alpha-D-glucose | intracellular | 3.2.1.21 | MUL_1080 | -
maltose glucohydrolase | maltose + H2O ⇌ 2 alpha-D-glucose | intracellular | 3.2.1.20 | MUL_3094 | -
alpha-D-Glucose 6-phosphate phosphohydrolase | H2O + alpha-D-glucose 6-phosphate(2-) ⇌ phosphate + alpha-D-glucose | intracellular | 3.1.3.9 | MUL_0739 or MUL_3340 | -
UDPglucose:D-glucose-6-phosphate 1-alpha-D-glucosyltransferase | H(+) + UDP + alpha,alpha-trehalose 6-phosphate(2-) ⇌ alpha-D-glucose 6-phosphate(2-) + UDP-D-glucose(2-) | intracellular | 2.4.1.15 | MUL_4052 or MetaCyc_GCUY_4169_MONOMER | -
UDP-glucose:glycogen 4-alpha-D-glucosyltransferase | UDP + linear maltodextrin ⇌ UDP-D-glucose(2-) + linear maltodextrin | intracellular | 2.4.1.11 | MUL_1919 | -
Cyclomaltodextrin dextrin-hydrolase (decyclizing) | H2O + Cyclomaltodextrin ⇌ linear maltodextrin | intracellular | 3.2.1.54 | MUL_3001 | -
1,4-alpha-D-Glucan:1,4-alpha-D-glucan 4-alpha-D-glycosyltransferase | maltose ⇌ D-glucopyranose + linear maltodextrin | intracellular | 2.4.1.25 | MUL_3094 | -
alpha-maltose 1-phosphate:(1->4)-alpha-D-glucan 4-alpha-D-maltosyltransferase | linear maltodextrin + phosphate ⇌ alpha-maltose 1-phosphate + linear maltodextrin | intracellular | 2.4.99.16 | MUL_3935 | -
ATP:alpha-maltose 1-phosphotransferase | H(+) + alpha-maltose 1-phosphate + ADP ⇌ maltose + ATP | intracellular | 2.7.1.175 | MUL_4796 | -
Maltose alpha-D-glucosylmutase | alpha,alpha-trehalose ⇌ maltose | intracellular | 5.4.99.16, 5.4.99.6 | MUL_4797 | -
UDP-glucose:NAD+ 6-oxidoreductase | H2O + UDP-D-glucose(2-) + 2 NAD(+) ⇌ 3 H(+) + 2 NADH(2-) + UDP-alpha-D-glucuronate(3-) | intracellular | 1.1.1.22 | MetaCyc_GCUY_1683_MONOMER | -
UDP-D-glucuronate carboxy-lyase (UDP-D-xylose-forming) | H(+) + UDP-alpha-D-glucuronate(3-) ⇌ CO(2) + UDP-alpha-D-xylose | intracellular | 4.1.1.35 | - | -
ATP:D-fructose 6-phosphotransferase | H(+) + ADP + beta-D-fructofuranose 6-phosphate(2-) ⇌ beta-D-fructofuranose + ATP | intracellular | 2.7.1.1, 2.7.1.4 | MUL_4435 | -
cellobiose glucohydrolase | H2O + cellobiose ⇌ 2 beta-D-glucose | intracellular | 3.2.1.21 | MUL_1080 | -
1,4-beta-D-Glucan glucohydrolase | H2O + Cellulose ⇌ beta-D-glucose + Cellulose | intracellular | 3.2.1.21 | MUL_1080 | -
Trehalose-6-phosphate phosphohydrolase | H2O + alpha,alpha-trehalose 6-phosphate(2-) ⇌ alpha,alpha-trehalose + phosphate | intracellular | 3.1.3.12 | MUL_0921 or MetaCyc_GCUY_1106_MONOMER | -
beta-D-Glucose 1-phosphate 1,6-phosphomutase | beta-D-glucose 1-phosphate(2-) ⇌ beta-D-glucose 6-phosphate(2-) | intracellular | 5.4.2.6 | - | -

Genes: MUL_4416, MetaCyc_GCUY_4522_MONOMER, MUL_3442, MetaCyc_GCUY_3575_MONOMER, MUL_0739, MUL_3340, MUL_4693, MetaCyc_GCUY_4784_MONOMER, MUL_4435, MUL_1080, MUL_4052, MetaCyc_GCUY_4169_MONOMER, MUL_1919, MUL_4526, MetaCyc_GCUY_4625_MONOMER, MUL_1920, MUL_3936, MUL_0921, MetaCyc_GCUY_1106_MONOMER, MUL_3001, MUL_4797, MUL_3934, MUL_3094, MUL_4796, MUL_3935, MUL_1553, MUL_1554, MUL_1555, MetaCyc_GCUY_1683_MONOMER

Subsystem: Starch and sucrose metabolism